Lipopolysaccharide biosynthesis - Lutaonella thermophila JCM 15069
KEGG pathway ltp00540
Organism: Lutaonella thermophila JCM 15069
Projected from a reference pathway through KEGG orthologs, so not all of it need apply to this organism.
Only part of this genome's gene assignments is listed here.
Class: Metabolism > Glycan biosynthesis and metabolism

Reactions
* UDP-N-acetyl-alpha-D-glucosamine => UDP-3-O-(3-hydroxytetradecanoyl)-N-acetylglucosamine. (3R)-3-Hydroxytetradecanoyl-[acyl-carrier protein] + UDP-N-acetyl-alpha-D-glucosamine <=> Acyl-carrier protein + UDP-3-O-(3-hydroxytetradecanoyl)-N-acetylglucosamine (R04567, EC 2.3.1.129). Catalysed by UDP-N-acetylglucosamine acyltransferase: lpxA (JCM15069_16310).
